EMBL GEMs Nesterenkonia alba DSM 19423: genome-scale metabolic model of Nesterenkonia alba DSM 19423
Built automatically with CarveMe from the RefSeq genome (Machado et al. 2018, PMID 30192979).

The model has 1358 reactions, 1024 metabolites and 561 genes. Metabolites by compartment: cytosol 736, extracellular space 147, periplasm 141.
The model file names no subsystems; reactions are grouped by the subsystem or pathway that their identifiers have in BiGG, VMH, KEGG or MetaCyc, so a group may be only a fragment of its pathway.

Subsystems (reactions, genes):
- Exchange and demand reactions: 147, 0
- Transport, Inner Membrane: 116, 41
- Cofactor and Prosthetic Group Biosynthesis: 108, 81
- Cell Envelope Biosynthesis: 105, 29
- Glycerophospholipid metabolism: 77, 13
- Nucleotide Salvage Pathway: 75, 39
- Transport: 67, 54
- Transport, Outer Membrane Porin: 60, 3
- Alternate Carbon Metabolism: 58, 40
- Membrane Lipid Metabolism: 41, 7
- Inorganic Ion Transport and Metabolism: 32, 17
- Transport, extracellular: 30, 19
- Arginine and proline metabolism: 26, 21
- Purine and Pyrimidine Biosynthesis: 20, 22
- Tyrosine, Tryptophan, and Phenylalanine Metabolism: 20, 19
- Glycolysis / Gluconeogenesis: 19, 20
- Reactions with no subsystem: 19, 7
- Methionine Metabolism: 17, 12
- Transport, Outer Membrane: 16, 3
- Valine, leucine, and isoleucine metabolism: 15, 10
- Threonine and Lysine Metabolism: 13, 15
- Citric Acid Cycle: 11, 13
- Cysteine Metabolism: 11, 14
- Pentose phosphate pathway: 11, 9
- Folate Metabolism: 11, 8
- Histidine metabolism: 10, 10
- Aromatic Compound degradation: 9, 1
- Oxidative Phosphorylation: 9, 18
- Lysine metabolism: 8, 3
- Glycine and Serine Metabolism: 8, 7
- 4 hydroxyphenylacetate catabolism: 7, 3
- Carbohydrates and related molecules: 7, 5
- PHAs Metabolism: 6, 1
- Redox Metabolism: 6, 8
- Anaplerotic Reactions: 6, 7
- Pyruvate metabolism: 5, 6
- Alanine and Aspartate Metabolism: 5, 8
- Nitrogen metabolism: 5, 5
- Fatty Acid Metabolism: 5, 1
- Amino Acid Metabolism: 4, 5
- Sulfur metabolism: 4, 3
- Aromatic Compounds Degradation, B Ketoadipate pathway: 4, 3
- Polyprenyl Metabolism: 4, 1
- Galactose metabolism: 4, 2
- Amino acids and related molecules: 4, 3
- Xylan Metabolism: 4, 1
- Glutamate metabolism: 4, 5
- Glyoxylate and dicarboxylate metabolism: 4, 4
- Nucleotide Metabolism: 3, 3
- TCA cycle: 3, 2
- Glycerolipid metabolism: 3, 5
- Methylglyoxal Metabolism: 3, 5
- Membrane bioenergetics: 3, 2
- Phosphate and sulfur: 3, 1
- Glycine, serine, alanine, and threonine metabolism: 3, 2
- Energy Metabolism: 3, 2
- Glycolysis: 2, 2
- Tyrosine metabolism: 2, 1
- Lipids: 2, 1
- Fatty Acid Degradation: 2, 2
- Purine metabolism: 2, 1
- Starch and sucrose metabolism: 2, 1
- Butanoate metabolism: 2, 2
- Other Amino Acid Metabolism: 2, 3
- Pyrimidine metabolism: 2, 2
- Folate biosynthesis: 2, 0
- Riboflavin metabolism: 2, 2
- Glucan Metabolism: 2, 1
- Vitamins and Cofactor Biosynthesis: 2, 2
- Biomass and maintenance functions: 2, 3
- Gluconeogenesis: 2, 2
- Respiration: 2, 1
- Cofactor Metabolism: 2, 2
- Ubiquinone and other terpenoid-quinone biosynthesis: 1, 1
- Urea cycle and metabolism of amino groups: 1, 1
- Aminosugars metabolism: 1, 1
- Propanoate metabolism: 1, 2
- Alternate Carbon, Butanediol Metabolism: 1, 0
- Pyruvate Met: 1, 1
- Purine synthesis: 1, 0
- IMP Biosynthesis: 1, 3
- Ubiquinone Biosynthesis: 1, 1
- ATP-driven transport: 1, 0
- Cellulose Metabolism: 1, 0
- UTP/CTP de novo Synthesis: 1, 1
- Fatty acid activation: 1, 2
- Methane metabolism: 1, 2
- Glycine, serine and threonine metabolism: 1, 1
- One carbon pool by folate: 1, 1
- Membrane Metabolism: 1, 0
- Glyoxylate Metabolism: 1, 1
- Calvin cycle/Pentose phosphate pathway: 1, 0
- Central Metabolism: 1, 4
- Channel-type facilitator: 1, 4
- Respiratory chain: 1, 0
- Laminarine Metabolism: 1, 1
- Inositol phosphate metabolism: 1, 1
- 1 2 Propanediol Catabolism: 1, 0
- Nicotinate and nicotinamide metabolism: 1, 1
- Other: 1, 0
- Glutathione metabolism: 1, 2
- Aromatic Acid Breakdown: 1, 1
- NAD Metabolism: 1, 0
- CoA Biosynthesis: 1, 1
- Vitamin B6 metabolism: 1, 0
- Alternate Carbon source: 1, 0
- Pentose and glucuronate interconversions: 1, 1
- Nucleotides: 1, 2
- Fructose and mannose metabolism: 1, 1
- Secondary transporters: 1, 0
- Oxidoreduction of electron transfer metabolites: 1, 1
- SUCC transport: 1, 1
- Cofactor and Prosthetic Group Metabolism: 1, 3
- Thiamine metabolism: 1, 1
- Tryptophan metabolism: 1, 1
- UREA CYCLE: 1, 0

Biomass reaction Biomass reaction: 0.000215957 10-Formyltetrahydrofolate + 0.497466 L-Alanine + 0.000215957 S-Adenosyl-L-methionine + 0.286451 L-Arginine + 0.233442 L-Asparagine + 0.233442 L-Aspartate + 52.4155 ATP + 0.00504062 Calcium + 0.00504062 Chloride + 0.000557809 Coenzyme A + 9.68419e-05 Co2+ + 0.129292 CTP + 0.000686609 Cu2+ + 0.0886878 L-Cysteine + 0.0253397 DATP + 0.0261638 DCTP + 0.0261638 DGTP + 0.0253397 DTTP + 0.000215957 Flavin adenine dinucleotide oxidized + 0.00650293 Fe2+ + 0.00756142 Fe3+ + 0.254849 L-Glutamine + 0.254849 L-Glutamate + 0.59329 Glycine + 0.208303 GTP + 47.0666 H2O + 0.0917461 L-Histidine + 0.281354 L-Isoleucine + 0.189029 Potassium + 0.436303 L-Leucine + 0.332324 L-Lysine + 0.148832 L-Methionine + 0.00840103 Magnesium + 0.000215957 5,10-Methylenetetrahydrofolate + 0.000669178 Mn2+ + 9.68419e-05 Menaquinol 8 + 0.00177318 Nicotinamide adenine dinucleotide + 0.000432883 Nicotinamide adenine dinucleotide phosphate + 0.179414 L-Phenylalanine + 0.214074 L-Proline + 0.000215957 Pyridoxal 5'-phosphate + 0.000215957 Riboflavin + 0.208977 L-Serine + 0.004201 Sulfate + 0.000215957 5,6,7,8-Tetrahydrofolate + 0.000215957 Thiamine diphosphate + 0.245675 L-Threonine + 0.0550478 L-Tryptophan + 0.133541 L-Tyrosine + 0.0968419 Undecaprenyl-diphospho-N-acetylmuramoyl-(N-acetylglucosamine)-L-ala-D-glu-meso-2,6-diaminopimeloyl-D-ala-D-ala + 0.139553 UTP + 0.409798 L-Valine + 0.000330231 Zinc => 52.2462 ADP + 52.2462 H+ + 52.242 Phosphate + 0.749462 Diphosphate